cholesterol biosynthesis (plants, early side-chain reductase)

Organism: Oryza punctata
Source: OpunctataCyc enzyme list, placed on PMN pathways by enzyme name (computationally predicted pathway/genome database)

Identifier: PWY18C3-1
Pathway class: Sterol Biosynthesis
Linked pathways: cycloartenol -> cycloartenol biosynthesis; cholesterol -> solasodine and soladulcidine biosynthesis
Expected taxonomic range: Viridiplantae
Expected taxonomic range: Viridiplantae
References: PMID 4207200, 10852933, 25556315, 11393511, 20935049, 11125077, 11519011, 12692338, 12226510, 23717318, 17157337, 16298403, 23788733, 22180624, 17090106, 23473422, 21902244, 26671544, 26276843, 8031136, 21147141, 26876023, 28005066, 25217510

Summary (from the reference record of this pathway):
Until recently the biosynthesis of cholesterol in plants was poorly understood and only a few enzymes involved in this pathway had been characterized [PMID 25217510]. On the other hand, this pathway has been elucidated in much more detail in animals (see for instance superpathway of cholesterol biosynthesis) [PMID 21902244]. Cholesterol has been found in plants at much lower concentrations than in animals, i.e. 1-2% of the total sterols but can accumulate to significant higher levels in Solanaceae. The more prominent sterols in plants, which have been investigated in more detail are the phytosterols (C24-alkylsterols), (see phytosterol biosynthesis (plants)). The observation that cholesterol level and steroidal glycoalkaloid biosynthesis in potato appeared to be connected confirmed previous results and laid the foundation to studies that implicated the involvement of cholesterol in the biosynthesis of steroidal glycoalkaloids [PMID 23473422]. Because of their adverse effects in human diet steroidal glycoalkaloids are considered a health threat [PMID 17090106], a fact which in view of the advantageous pharmaceutical properties of steroidal glycoalkaloids resulted in considerable efforts to elucidate the underlying pathways of cholesterol, α-tomatine in tomato (see solasodine and soladulcidine biosynthesis, α-tomatine biosynthesis) [PMID 22180624, 23788733] and α-chaconine and α-solanine in potato (see α-solanine/α-chaconine biosynthesis) [PMID 16298403, 17157337]. Furthermore, cholesterol is an important component of membranes and protective surface layers and gives rise to phytoecdysteroids [PMID 11393511, 25556315]. The finding that cholesterol is usually present in plants in only diminutive amounts but rises to significant higher levels in members of the Solaneceae family suggests that the biosynthesis of cholesterol in those species might be distinct from that of other plants. For instance, in Nicotiana benthamiana the level of cholesterol reaches up to 12% of the total sterols in this plant [PMID 26671544]. The cholesterol biosynthetic pathway is the gateway to various steroids and vitamins, e.g. vitamin D3 (see vitamin D3 biosynthesis) [PMID 23717318]. Metabolic intermediates such as cycloartenol and desmosterol are branching points that either give way to plant C-24 alkylsterols (see phytosterol biosynthesis (plants)) or cholesterol. That depends on the activity of basically two enzymes competing for those substrates, i.e. the sterol C-24 methyltransferase 1 which steers the flux of carbon towards C-24 alkylsterols and in doing so lowers cholesterol biosynthesis [PMID 10852933, 12226510, 12692338] and the sterol side chain reductase (SSR2) which has been shown to form respective precursor and cholesterol by reducing the side chain of cycloartenol and desmosterol [PMID 25217510]. Using the human 24-dehydrocholesterol reductase (DHCR24) [PMID 11519011] as probe and performing an blast against the potato unigene database [PMID 11125077] and the tomato database [PMID 20935049] resulted in the identification of cDNA's (SSR2s) which encoded sterol side chain reductases in potato and tomato able to carry out the reduction of cycloartenol to form cycloartanol and desmosterol to yield cholesterol, respectively [PMID 25217510]. The SSR2 cDNA of tomato was then used in a similar fashion to identify the entire set of cholesterogenesis genes in Solanum lycopersicum and Nicotiana benthamiana, and translating this information into the reaction sequence required for the biosynthesis of cholesterol in plants [PMID 28005066, 26876023]. It was found that the catalyzing proteins of this pathway often are promiscuous and are active in related pathways such as phytosterol biosynthesis (plants) as well. This is in accordance with the evolutionary 'patchwork' hypothesis, proposing that ancestral enzymes with low substrate specificity develop narrower specificities through duplication and diversification over time, which eventually result in the genesis of new pathways with enzymes of new catalytic properties [PMID 4207200, 26276843]. This is exemplified by the C4-demethylation complex formed by sterol methyl oxidases (SMO's), 3β-hydroxysteroid dehydrogenase/C4-decarboxylase (3βHSD), and 3-oxosteroid reductase (SDR) [PMID 8031136, 21902244, 21147141]. In the cholesterol biosynthesis (plants) the tomato and Nicotiana benthamiana SMO3 and 4 encoded proteins have been found to be specific for this pathway, whereas the SMO1 and 2 encoded proteins are catalyzing reactions in the phytosterol biosynthesis (plants). Since both groups of SMO's are in a multi-enzyme complex with the promiscuous 3βHSD and SDR encoded proteins, the specificity of the SMO's determines in what pathway, cholesterol biosynthesis (plants) or phytosterol biosynthesis (plants), those enzyme complexes operate [PMID 28005066, 26876023].

Reactions in order:
1. cycloartenol + NADPH + H+ => 24(25)-dihydrocycloartenol + NADP+ (EC 1.3.1.72; RXN-4282)
   no enzyme is linked to this step in the database
2. 24(25)-dihydrocycloartenol + 6 ferrocytochrome b5 + 3 dioxygen + 5 H+ => (3β,9β)-4α-demethyl-4α-carboxy-9,19-cyclolanost-3-ol + 6 ferricytochrome b5 + 4 H2O (EC 1.14.18.9; RXN-20433)
   no enzyme is linked to this step in the database
3. (3β,9β)-4α-demethyl-4α-carboxy-9,19-cyclolanost-3-ol + NAD+ => 31-norcycloartanone + NADH + CO2 (EC 1.1.1.418; RXN-20434)
   no enzyme is linked to this step in the database
4. 31-norcycloartanone + NADPH + H+ => 31-norcycloartanol + NADP+ (EC 1.1.1.270; RXN-20435)
   no enzyme is linked to this step in the database
5. 31-norcycloartanol => 4α,14α-dimethyl-cholesta-8-enol (EC 5.5.1.9; RXN-20436)
   no enzyme is linked to this step in the database
6. 4α,14α-dimethyl-cholesta-8-enol + 3 dioxygen + 3 reduced [NADPH-hemoprotein reductase] => 4α-methyl-cholesta-8,14-dienol + formate + 4 H2O + 3 oxidized [NADPH-hemoprotein reductase] + H+ (EC 1.14.14.154; RXN-20438)
   no enzyme is linked to this step in the database
7. 4α-methyl-cholesta-8,14-dienol + NADPH + H+ => 4α-methyl-cholesta-8-enol + NADP+ (EC 1.3.1.70; RXN-20439)
   no enzyme is linked to this step in the database
8. 4α-methyl-cholesta-8-enol <=> 4α-methyl-5α-cholest-7-en-3β-ol (EC 5.3.3.5; RXN-4286)
   no enzyme is linked to this step in the database
9. 4α-methyl-5α-cholest-7-en-3β-ol + 6 ferrocytochrome b5 + 3 dioxygen + 5 H+ => 4α-carboxy-5α-cholest-7-en-3β-ol + 6 ferricytochrome b5 + 4 H2O (EC 1.14.18.M9; RXN-20440)
   no enzyme is linked to this step in the database
10. 4α-carboxy-5α-cholest-7-en-3β-ol + NAD+ => lathosterone + NADH + CO2 (EC 1.1.1.418; RXN-20441)
   no enzyme is linked to this step in the database
11. lathosterone + NADPH + H+ => lathosterol + NADP+ (EC 1.1.1.270; RXN-20442)
   no enzyme is linked to this step in the database
12. lathosterol + 2 ferrocytochrome b5 + dioxygen + 2 H+ => 7-dehydrocholesterol + 2 ferricytochrome b5 + 2 H2O (EC 1.14.19.20; 1.14.21.6-RXN)
   no enzyme is linked to this step in the database
13. 7-dehydrocholesterol + NADPH + H+ => cholesterol + NADP+ (EC 1.3.1.21; RXN66-323)
   enzyme: 7-dehydrocholesterol reductase, encoded by OPUNC02G14390

Genes (1): OPUNC02G14390
